N-acetylmuramate degradation in Vibrio palustris

Class: Amino-sugar metabolism. Proteins placed by automatic annotation (unreviewed entries).

Member: N-acetylmuramic acid 6-phosphate etherase (EC 4.2.1.126). Genes: murQ (VPAL9027_03318, A0A1R4B8N0)
  N-acetyl-D-muramate 6-phosphate + H2O = N-acetyl-D-glucosamine 6-phosphate + (R)-lactate [RHEA:26410]
